Pathway: Fatty acid biosynthesis - Planktothrix rubescens
KEGG pathway prun00061
Organism: Planktothrix rubescens (Prokaryotes > Bacteria > Cyanobacteriota > Planktothrix)
Projected from a reference pathway through KEGG orthologs, so not all of it need apply to this organism.
Class: Metabolism > Lipid metabolism

## Fatty acid biosynthesis, elongation (module M00083, complete in this genome)
1) Acetyl-[acyl-carrier protein] + Malonyl-[acyl-carrier protein] => Acetoacetyl-[acp]. Acetyl-[acyl-carrier protein] + Malonyl-[acyl-carrier protein] <=> Acetoacetyl-[acp] + CO2 + Acyl-carrier protein (R04355, EC 2.3.1.179). Catalysed by 3-oxoacyl-[acyl-carrier-protein] synthase II: fabF (PCC7821_02120), fabF (PCC7821_03455).
2) Acetoacetyl-[acp] <=> (3R)-3-Hydroxybutanoyl-[acyl-carrier protein]. (3R)-3-Hydroxybutanoyl-[acyl-carrier protein] + NADP+ <=> Acetoacetyl-[acp] + NADPH + H+ (R04533, EC 1.1.1.100). Catalysed by 3-oxoacyl-[acyl-carrier protein] reductase: fabG (PCC7821_04695).
3) (3R)-3-Hydroxybutanoyl-[acyl-carrier protein] <=> But-2-enoyl-[acyl-carrier protein]. (3R)-3-Hydroxybutanoyl-[acyl-carrier protein] <=> But-2-enoyl-[acyl-carrier protein] + H2O (R04428, EC 4.2.1.59). Catalysed by 3-hydroxyacyl-[acyl-carrier-protein] dehydratase: fabZ (PCC7821_00832).
4) But-2-enoyl-[acyl-carrier protein] <=> Butyryl-[acp]. Butyryl-[acp] + NAD+ <=> But-2-enoyl-[acyl-carrier protein] + NADH + H+ (R04429, EC 1.3.1.9). Catalysed by enoyl-[acyl-carrier protein] reductase I: fabI (PCC7821_03847). Alternatively: Butyryl-[acp] + NADP+ <=> But-2-enoyl-[acyl-carrier protein] + NADPH + H+ (R04430, EC 1.3.1.10). Catalysed by enoyl-[acyl-carrier protein] reductase I: fabI.
5) Butyryl-[acp] + Malonyl-[acyl-carrier protein] => 3-Oxohexanoyl-[acp]. Butyryl-[acp] + Malonyl-[acyl-carrier protein] <=> 3-Oxohexanoyl-[acp] + CO2 + Acyl-carrier protein (R04952, EC 2.3.1.179). Catalysed by 3-oxoacyl-[acyl-carrier-protein] synthase II: fabF.
6) 3-Oxohexanoyl-[acp] <=> (3R)-3-Hydroxyhexanoyl-[acyl-carrier protein]. (3R)-3-Hydroxyhexanoyl-[acyl-carrier protein] + NADP+ <=> 3-Oxohexanoyl-[acp] + NADPH + H+ (R04953, EC 1.1.1.100). Catalysed by 3-oxoacyl-[acyl-carrier protein] reductase: fabG.
7) (3R)-3-Hydroxyhexanoyl-[acyl-carrier protein] <=> trans-Hex-2-enoyl-[acp]. (3R)-3-Hydroxyhexanoyl-[acyl-carrier protein] <=> trans-Hex-2-enoyl-[acp] + H2O (R04954, EC 4.2.1.59). Catalysed by 3-hydroxyacyl-[acyl-carrier-protein] dehydratase: fabZ.
8) trans-Hex-2-enoyl-[acp] <=> Hexanoyl-[acp]. Hexanoyl-[acp] + NAD+ <=> trans-Hex-2-enoyl-[acp] + NADH + H+ (R04955, EC 1.3.1.9). Catalysed by enoyl-[acyl-carrier protein] reductase I: fabI. Alternatively: Hexanoyl-[acp] + NADP+ <=> trans-Hex-2-enoyl-[acp] + NADPH + H+ (R04956, EC 1.3.1.10). Catalysed by enoyl-[acyl-carrier protein] reductase I: fabI.
9) Hexanoyl-[acp] + Malonyl-[acyl-carrier protein] => 3-Oxooctanoyl-[acp]. Hexanoyl-[acp] + Malonyl-[acyl-carrier protein] <=> 3-Oxooctanoyl-[acp] + CO2 + Acyl-carrier protein (R04957, EC 2.3.1.179). Catalysed by 3-oxoacyl-[acyl-carrier-protein] synthase II: fabF.
10) 3-Oxooctanoyl-[acp] <=> (3R)-3-Hydroxyoctanoyl-[acyl-carrier protein]. (3R)-3-Hydroxyoctanoyl-[acyl-carrier protein] + NADP+ <=> 3-Oxooctanoyl-[acp] + NADPH + H+ (R04536, EC 1.1.1.100). Catalysed by 3-oxoacyl-[acyl-carrier protein] reductase: fabG.
11) (3R)-3-Hydroxyoctanoyl-[acyl-carrier protein] <=> trans-Oct-2-enoyl-[acp]. (3R)-3-Hydroxyoctanoyl-[acyl-carrier protein] <=> trans-Oct-2-enoyl-[acp] + H2O (R04537, EC 4.2.1.59). Catalysed by 3-hydroxyacyl-[acyl-carrier-protein] dehydratase: fabZ.
12) trans-Oct-2-enoyl-[acp] <=> Octanoyl-[acp]. Octanoyl-[acp] + NAD+ <=> trans-Oct-2-enoyl-[acp] + NADH + H+ (R04958, EC 1.3.1.9). Catalysed by enoyl-[acyl-carrier protein] reductase I: fabI. Alternatively: Octanoyl-[acp] + NADP+ <=> trans-Oct-2-enoyl-[acp] + NADPH + H+ (R04959, EC 1.3.1.10). Catalysed by enoyl-[acyl-carrier protein] reductase I: fabI.
13) Octanoyl-[acp] + Malonyl-[acyl-carrier protein] => 3-Oxodecanoyl-[acp]. Octanoyl-[acp] + Malonyl-[acyl-carrier protein] <=> 3-Oxodecanoyl-[acp] + CO2 + Acyl-carrier protein (R04960, EC 2.3.1.179). Catalysed by 3-oxoacyl-[acyl-carrier-protein] synthase II: fabF.
14) 3-Oxodecanoyl-[acp] <=> (3R)-3-Hydroxydecanoyl-[acyl-carrier protein]. (3R)-3-Hydroxydecanoyl-[acyl-carrier protein] + NADP+ <=> 3-Oxodecanoyl-[acp] + NADPH (R04534, EC 1.1.1.100). Catalysed by 3-oxoacyl-[acyl-carrier protein] reductase: fabG.
15) (3R)-3-Hydroxydecanoyl-[acyl-carrier protein] <=> trans-Dec-2-enoyl-[acp]. (3R)-3-Hydroxydecanoyl-[acyl-carrier protein] <=> trans-Dec-2-enoyl-[acp] + H2O (R04535, EC 4.2.1.59). Catalysed by 3-hydroxyacyl-[acyl-carrier-protein] dehydratase: fabZ.
16) trans-Dec-2-enoyl-[acp] <=> Decanoyl-[acp]. Decanoyl-[acp] + NAD+ <=> trans-Dec-2-enoyl-[acp] + NADH + H+ (R04961, EC 1.3.1.9). Catalysed by enoyl-[acyl-carrier protein] reductase I: fabI. Alternatively: Decanoyl-[acp] + NADP+ <=> trans-Dec-2-enoyl-[acp] + NADPH + H+ (R04962, EC 1.3.1.10). Catalysed by enoyl-[acyl-carrier protein] reductase I: fabI.
17) Decanoyl-[acp] + Malonyl-[acyl-carrier protein] => 3-Oxododecanoyl-[acp]. Decanoyl-[acp] + Malonyl-[acyl-carrier protein] <=> 3-Oxododecanoyl-[acp] + CO2 + Acyl-carrier protein (R04963, EC 2.3.1.179). Catalysed by 3-oxoacyl-[acyl-carrier-protein] synthase II: fabF.
18) 3-Oxododecanoyl-[acp] <=> (3R)-3-Hydroxydodecanoyl-[acyl-carrier protein]. (3R)-3-Hydroxydodecanoyl-[acyl-carrier protein] + NADP+ <=> 3-Oxododecanoyl-[acp] + NADPH + H+ (R04964, EC 1.1.1.100). Catalysed by 3-oxoacyl-[acyl-carrier protein] reductase: fabG.
19) (3R)-3-Hydroxydodecanoyl-[acyl-carrier protein] <=> trans-Dodec-2-enoyl-[acp]. (3R)-3-Hydroxydodecanoyl-[acyl-carrier protein] <=> trans-Dodec-2-enoyl-[acp] + H2O (R04965, EC 4.2.1.59). Catalysed by 3-hydroxyacyl-[acyl-carrier-protein] dehydratase: fabZ.
20) trans-Dodec-2-enoyl-[acp] <=> Dodecanoyl-[acyl-carrier protein]. Dodecanoyl-[acyl-carrier protein] + NAD+ <=> trans-Dodec-2-enoyl-[acp] + NADH + H+ (R04724, EC 1.3.1.9). Catalysed by enoyl-[acyl-carrier protein] reductase I: fabI. Alternatively: Dodecanoyl-[acyl-carrier protein] + NADP+ <=> trans-Dodec-2-enoyl-[acp] + NADPH + H+ (R04725, EC 1.3.1.10). Catalysed by enoyl-[acyl-carrier protein] reductase I: fabI.
21) Dodecanoyl-[acyl-carrier protein] + Malonyl-[acyl-carrier protein] => 3-Oxotetradecanoyl-[acp]. Dodecanoyl-[acyl-carrier protein] + Malonyl-[acyl-carrier protein] <=> 3-Oxotetradecanoyl-[acp] + CO2 + Acyl-carrier protein (R04726, EC 2.3.1.179). Catalysed by 3-oxoacyl-[acyl-carrier-protein] synthase II: fabF.
22) 3-Oxotetradecanoyl-[acp] <=> (3R)-3-Hydroxytetradecanoyl-[acyl-carrier protein]. (3R)-3-Hydroxytetradecanoyl-[acyl-carrier protein] + NADP+ <=> 3-Oxotetradecanoyl-[acp] + NADPH + H+ (R04566, EC 1.1.1.100). Catalysed by 3-oxoacyl-[acyl-carrier protein] reductase: fabG.
23) (3R)-3-Hydroxytetradecanoyl-[acyl-carrier protein] <=> trans-Tetradec-2-enoyl-[acp]. (3R)-3-Hydroxytetradecanoyl-[acyl-carrier protein] <=> trans-Tetradec-2-enoyl-[acp] + H2O (R04568, EC 4.2.1.59). Catalysed by 3-hydroxyacyl-[acyl-carrier-protein] dehydratase: fabZ.
24) trans-Tetradec-2-enoyl-[acp] <=> Tetradecanoyl-[acp]. Tetradecanoyl-[acp] + NAD+ <=> trans-Tetradec-2-enoyl-[acp] + NADH + H+ (R04966, EC 1.3.1.9). Catalysed by enoyl-[acyl-carrier protein] reductase I: fabI. Alternatively: Tetradecanoyl-[acp] + NADP+ <=> trans-Tetradec-2-enoyl-[acp] + NADPH + H+ (R04967, EC 1.3.1.10). Catalysed by enoyl-[acyl-carrier protein] reductase I: fabI.
25) Tetradecanoyl-[acp] + Malonyl-[acyl-carrier protein] => 3-Oxohexadecanoyl-[acp]. Tetradecanoyl-[acp] + Malonyl-[acyl-carrier protein] <=> 3-Oxohexadecanoyl-[acp] + CO2 + Acyl-carrier protein (R04968, EC 2.3.1.179). Catalysed by 3-oxoacyl-[acyl-carrier-protein] synthase II: fabF.
26) 3-Oxohexadecanoyl-[acp] <=> (3R)-3-Hydroxypalmitoyl-[acyl-carrier protein]. (3R)-3-Hydroxypalmitoyl-[acyl-carrier protein] + NADP+ <=> 3-Oxohexadecanoyl-[acp] + NADPH + H+ (R04543, EC 1.1.1.100). Catalysed by 3-oxoacyl-[acyl-carrier protein] reductase: fabG.
27) (3R)-3-Hydroxypalmitoyl-[acyl-carrier protein] <=> trans-Hexadec-2-enoyl-[acp]. (3R)-3-Hydroxypalmitoyl-[acyl-carrier protein] <=> trans-Hexadec-2-enoyl-[acp] + H2O (R04544, EC 4.2.1.59). Catalysed by 3-hydroxyacyl-[acyl-carrier-protein] dehydratase: fabZ.
28) trans-Hexadec-2-enoyl-[acp] <=> Hexadecanoyl-[acp]. Hexadecanoyl-[acp] + NAD+ <=> trans-Hexadec-2-enoyl-[acp] + NADH + H+ (R04969, EC 1.3.1.9). Catalysed by enoyl-[acyl-carrier protein] reductase I: fabI. Alternatively: Hexadecanoyl-[acp] + NADP+ <=> trans-Hexadec-2-enoyl-[acp] + NADPH + H+ (R04970, EC 1.3.1.10). Catalysed by enoyl-[acyl-carrier protein] reductase I: fabI.

## Fatty acid biosynthesis, initiation (module M00082, complete in this genome)
1) Acetyl-CoA <=> Malonyl-CoA. ATP + Acetyl-CoA + HCO3- <=> ADP + Orthophosphate + Malonyl-CoA (R00742, EC 6.4.1.2). Catalysed by acetyl-CoA carboxylase, biotin carboxylase subunit: accC (PCC7821_04807); acetyl-CoA carboxylase carboxyl transferase subunit alpha: accA (PCC7821_01894); acetyl-CoA carboxylase carboxyl transferase subunit beta: accD (PCC7821_02907); acetyl-CoA carboxylase biotin carboxyl carrier protein: accB (PCC7821_01030).
2) Malonyl-CoA => Malonyl-[acyl-carrier protein]. Malonyl-CoA + Acyl-carrier protein <=> CoA + Malonyl-[acyl-carrier protein] (R01626, EC 2.3.1.39). Catalysed by [acyl-carrier-protein] S-malonyltransferase: fabD (PCC7821_01159).
3) From the substrate of step 1: Acetyl-CoA => Acetyl-[acyl-carrier protein]. Reaction R01624. No gene is listed for this step.
4) Acetyl-[acyl-carrier protein] + Malonyl-[acyl-carrier protein] => Acetoacetyl-[acp]. Reaction R04355 (fabF), as in step 1 of module M00083.
  Alternative to steps 3-4: Acetyl-CoA + Malonyl-[acyl-carrier protein] => Acetoacetyl-[acp]. Acetyl-CoA + Malonyl-[acyl-carrier protein] <=> Acetoacetyl-[acp] + CoA + CO2 (R10707, EC 2.3.1.180). Catalysed by 3-oxoacyl-[acyl-carrier-protein] synthase III: fabH (PCC7821_01160).

## Further reactions
  Hexadecanoic acid => Palmitoyl-CoA. ATP + Hexadecanoic acid + CoA <=> AMP + Palmitoyl-CoA + Diphosphate (R01280, EC 6.2.1.3). Catalysed by long-chain-fatty-acid---CoA ligase: AAE16 (PCC7821_03740).
  Acyl-[acyl-carrier protein] + Malonyl-[acyl-carrier protein] => 3-Oxoacyl-[acyl-carrier protein]. Acyl-[acyl-carrier protein] + Malonyl-[acyl-carrier protein] <=> 3-Oxoacyl-[acyl-carrier protein] + CO2 + Acyl-carrier protein (R02768, EC 2.3.1.179). Catalysed by 3-oxoacyl-[acyl-carrier-protein] synthase II: fabF.
  3-Oxoacyl-[acyl-carrier protein] <=> (3R)-3-Hydroxyacyl-[acyl-carrier protein]. (3R)-3-Hydroxyacyl-[acyl-carrier protein] + NADP+ <=> 3-Oxoacyl-[acyl-carrier protein] + NADPH + H+ (R02767, EC 1.1.1.100). Catalysed by 3-oxoacyl-[acyl-carrier protein] reductase: fabG.
  (3R)-3-Hydroxyacyl-[acyl-carrier protein] <=> trans-2,3-Dehydroacyl-[acyl-carrier protein]. (3R)-3-Hydroxyacyl-[acyl-carrier protein] <=> trans-2,3-Dehydroacyl-[acyl-carrier protein] + H2O (R10208, EC 4.2.1.59). Catalysed by 3-hydroxyacyl-[acyl-carrier-protein] dehydratase: fabZ.
  trans-2,3-Dehydroacyl-[acyl-carrier protein] <=> Acyl-[acyl-carrier protein]. Acyl-[acyl-carrier protein] + NAD+ <=> trans-2,3-Dehydroacyl-[acyl-carrier protein] + NADH + H+ (R01403, EC 1.3.1.9). Catalysed by enoyl-[acyl-carrier protein] reductase I: fabI.
  trans-2,3-Dehydroacyl-[acyl-carrier protein] <=> Acyl-[acyl-carrier protein]. Acyl-[acyl-carrier protein] + NADP+ <=> trans-2,3-Dehydroacyl-[acyl-carrier protein] + NADPH + H+ (R01404, EC 1.3.1.10). Catalysed by enoyl-[acyl-carrier protein] reductase I: fabI.
  Hexadecanoyl-[acp] + Malonyl-[acyl-carrier protein] => 3-Oxostearoyl-[acp]. Hexadecanoyl-[acp] + Malonyl-[acyl-carrier protein] <=> 3-Oxostearoyl-[acp] + Acyl-carrier protein + CO2 (R07762, EC 2.3.1.179). Catalysed by 3-oxoacyl-[acyl-carrier-protein] synthase II: fabF.
  3-Oxostearoyl-[acp] <=> (3R)-3-Hydroxyoctadecanoyl-[acyl-carrier protein]. 3-Oxostearoyl-[acp] + NADPH + H+ <=> (3R)-3-Hydroxyoctadecanoyl-[acyl-carrier protein] + NADP+ (R07763, EC 1.1.1.100). Catalysed by 3-oxoacyl-[acyl-carrier protein] reductase: fabG.
  (3R)-3-Hydroxyoctadecanoyl-[acyl-carrier protein] <=> (2E)-Octadecenoyl-[acp]. (3R)-3-Hydroxyoctadecanoyl-[acyl-carrier protein] <=> (2E)-Octadecenoyl-[acp] + H2O (R07764, EC 2.3.1.-, 4.2.1.-). Catalysed by 3-hydroxyacyl-[acyl-carrier-protein] dehydratase: fabZ.
  (2E)-Octadecenoyl-[acp] <=> Octadecanoyl-[acyl-carrier protein]. (2E)-Octadecenoyl-[acp] + NADH + H+ <=> Octadecanoyl-[acyl-carrier protein] + NAD+ (R07765, EC 1.3.1.9). Catalysed by enoyl-[acyl-carrier protein] reductase I: fabI.
  Long-chain fatty acid => Long-chain acyl-CoA. ATP + Long-chain fatty acid + CoA <=> AMP + Diphosphate + Long-chain acyl-CoA (R00390, EC 6.2.1.3). Catalysed by long-chain-fatty-acid---CoA ligase: AAE16.

## Other genes on the map
  acpP (PCC7821_03452): Acyl carrier protein [K02078]

## Modules complete in this genome
  beta-Oxidation, acyl-CoA synthesis (M00086)
  Fatty acid biosynthesis, initiation (M00082)
  Fatty acid biosynthesis, elongation (M00083)
